Peptidoglycan biosynthesis in Ureibacillus chungkukjangi

Class: Cell wall biogenesis. Proteins placed by automatic annotation (unreviewed entries).

Member: D-alanine--D-alanine ligase (EC 6.3.2.4). Genes: ddl (BJ095_14910, A0A318TC11)
  2 D-alanine + ATP = D-alanyl-D-alanine + ADP + phosphate + H(+) [RHEA:11224]
Member: UDP-N-acetylmuramate dehydrogenase (EC 1.3.1.98). Genes: murB (BJ095_10811, A0A318TRX4)
  UDP-N-acetyl-alpha-D-muramate + NADP(+) = UDP-N-acetyl-3-O-(1-carboxyvinyl)-alpha-D-glucosamine + NADPH + H(+) [RHEA:12248]
Member: glutamate racemase (EC 5.1.1.3). Genes: murI (BJ095_101181, A0A318UA56)
  L-glutamate = D-glutamate [RHEA:12813]
Member: UDP-N-acetylmuramoyl-L-alanine--D-glutamate ligase (EC 6.3.2.9). Genes: murD (BJ095_10630, A0A318TQB2)
  UDP-N-acetyl-alpha-D-muramoyl-L-alanine + D-glutamate + ATP = UDP-N-acetyl-alpha-D-muramoyl-L-alanyl-D-glutamate + ADP + phosphate + H(+) [RHEA:16429]
Member: UDP-N-acetylglucosamine 1-carboxyvinyltransferase (EC 2.5.1.7). Genes: murA (BJ095_10429, A0A318TRQ5), murA (BJ095_10456, A0A318TX05)
  phosphoenolpyruvate + UDP-N-acetyl-alpha-D-glucosamine = UDP-N-acetyl-3-O-(1-carboxyvinyl)-alpha-D-glucosamine + phosphate [RHEA:18681]
Member: UDP-N-acetylmuramate--L-alanine ligase (EC 6.3.2.8). Genes: murC (BJ095_101313, A0A318TW79)
  UDP-N-acetyl-alpha-D-muramate + L-alanine + ATP = UDP-N-acetyl-alpha-D-muramoyl-L-alanine + ADP + phosphate + H(+) [RHEA:23372]
Member: UDP-N-acetylmuramoyl-L-alanyl-D-glutamate--2,6-diaminopimelate ligase (EC 6.3.2.13). Genes: murE (BJ095_1066, A0A318TQA2)
  UDP-N-acetyl-alpha-D-muramoyl-L-alanyl-D-glutamate + meso-2,6-diaminopimelate + ATP = UDP-N-acetyl-alpha-D-muramoyl-L-alanyl-gamma-D-glutamyl-meso-2,6-diaminopimelate + ADP + phosphate + H(+) [RHEA:23676]
Member: UDP-N-acetylmuramoyl-tripeptide--D-alanyl-D-alanine ligase (EC 6.3.2.10). Genes: murF (BJ095_14911, A0A318TBN7)
  D-alanyl-D-alanine + UDP-N-acetyl-alpha-D-muramoyl-L-alanyl-gamma-D-glutamyl-meso-2,6-diaminopimelate + ATP = UDP-N-acetyl-alpha-D-muramoyl-L-alanyl-gamma-D-glutamyl-meso-2,6-diaminopimeloyl-D-alanyl-D-alanine + ADP + phosphate + H(+) [RHEA:28374]
Member: phospho-N-acetylmuramoyl-pentapeptide-transferase (EC 2.7.8.13). Genes: mraY (BJ095_10629, A0A318TY76)
  UDP-N-acetyl-alpha-D-muramoyl-L-alanyl-gamma-D-glutamyl-meso-2,6-diaminopimeloyl-D-alanyl-D-alanine + di-trans,octa-cis-undecaprenyl phosphate = di-trans,octa-cis-undecaprenyl diphospho-N-acetyl-alpha-D-muramoyl-L-alanyl-D-glutamyl-meso-2,6-diaminopimeloyl-D-alanyl-D-alanine + UMP [RHEA:28386]
Member: undecaprenyldiphospho-muramoylpentapeptide beta-N-acetylglucosaminyltransferase (EC 2.4.1.227). Genes: murG (BJ095_12124, A0A318TLF2)
  di-trans,octa-cis-undecaprenyl diphospho-N-acetyl-alpha-D-muramoyl-L-alanyl-D-glutamyl-meso-2,6-diaminopimeloyl-D-alanyl-D-alanine + UDP-N-acetyl-alpha-D-glucosamine = di-trans,octa-cis-undecaprenyl diphospho-[N-acetyl-alpha-D-glucosaminyl-(1->4)]-N-acetyl-alpha-D-muramoyl-L-alanyl-D-glutamyl-meso-2,6-diaminopimeloyl-D-alanyl-D-alanine + UDP + H(+) [RHEA:31227]
Other members. Genes: BJ095_1404 (A0A318TCX7), murE (BJ095_13910, A0A318TDH7), murE (BJ095_10969, A0A318TTV8)
